Butanoate metabolism - Collinsella stercoris
KEGG pathway cstc00650
Organism: Collinsella stercoris (Prokaryotes > Bacteria > Actinomycetota > Collinsella)
The steps and any description are KEGG's general ones. This genome's genes are matched to them by orthology.
Class: Metabolism > Carbohydrate metabolism

## Reactions
Pyruvate => Acetyl-CoA. Acetyl-CoA + Formate <=> CoA + Pyruvate (R00212, EC 2.3.1.54). Catalysed by formate C-acetyltransferase: pflB (LK434_06955).
Pyruvate => Acetyl-CoA. 2 Reduced ferredoxin + Acetyl-CoA + CO2 + 2 H+ <=> 2 Oxidized ferredoxin + Pyruvate + CoA (R01196, EC 1.2.7.1). Catalysed by pyruvate-ferredoxin/flavodoxin oxidoreductase: nifJ (LK434_07835).
Butanal => Butanoyl-CoA. Butanal + CoA + NAD+ <=> Butanoyl-CoA + NADH + H+ (R01172, EC 1.2.1.10). Catalysed by acetaldehyde dehydrogenase / alcohol dehydrogenase: adhE (LK434_03085).
Glutaconyl-1-CoA => Crotonoyl-CoA. Glutaconyl-1-CoA <=> Crotonoyl-CoA + CO2 (R03028, EC 1.3.8.6, 7.2.4.5). Catalysed by carboxybiotin decarboxylase: LK434_01110; glutaconyl-CoA/methylmalonyl-CoA decarboxylase subunit gamma: LK434_01115.
